Lipoprotein biosynthesis (N-acyl transfer) in Rickettsia argasii T170-B

Class: Protein modification. Proteins placed by automatic annotation (unreviewed entries).

Member: apolipoprotein N-acyltransferase (EC 2.3.1.269). Genes: lnt (RAT170B_0451, A0A0F3RKE8)
  N-terminal S-1,2-diacyl-sn-glyceryl-L-cysteinyl-[lipoprotein] + a glycerophospholipid = N-acyl-S-1,2-diacyl-sn-glyceryl-L-cysteinyl-[lipoprotein] + a 2-acyl-sn-glycero-3-phospholipid + H(+) [RHEA:48228]
